Organism: Ostreococcus lucimarinus
Source: MapMan bin assignment (Mercator4 X4, Ensembl Plants 39)

Genes assigned to this bin (1):
- OSTLU_32696 (hypothetical protein)

MapMan bin: Protein modification > dephosphorylation > serine/threonine protein phosphatase superfamily > PPP Fe-Zn-dependent phosphatase families > PP2A phosphatase complexes > B2-type regulatory component
Identifier: 18.10.1.1.2.4
Parent bin: Protein modification > dephosphorylation > serine/threonine protein phosphatase superfamily > PPP Fe-Zn-dependent phosphatase families > PP2A phosphatase complexes
